Amino acid metabolism > biosynthesis > aspartate family > aspartate-derived amino acids > methionine
Chara braunii, MapMan bin assignment (PLAZA 5.0)

Identifier: 4.1.2.2.6
Parent bin: Amino acid metabolism > biosynthesis > aspartate family > aspartate-derived amino acids
Child terms with annotated genes: Amino acid metabolism > biosynthesis > aspartate family > aspartate-derived amino acids > methionine > transsulfuration pathway (9); Amino acid metabolism > biosynthesis > aspartate family > aspartate-derived amino acids > methionine > L-homocysteine S-methyltransferase activities (1); Amino acid metabolism > biosynthesis > aspartate family > aspartate-derived amino acids > methionine > S-methylmethionine cycle (2); Amino acid metabolism > biosynthesis > aspartate family > aspartate-derived amino acids > methionine > salvage pathway (5)

Amino acid metabolism > biosynthesis > aspartate family > aspartate-derived amino acids > methionine > transsulfuration pathway (9):
CBR_g48674, CBR_g178, CBR_g179, CBR_g168, CBR_g53946, CBR_g34755, CBR_g45651, CBR_g169, CBR_g175

Amino acid metabolism > biosynthesis > aspartate family > aspartate-derived amino acids > methionine > L-homocysteine S-methyltransferase activities (1):
CBR_g24144

Amino acid metabolism > biosynthesis > aspartate family > aspartate-derived amino acids > methionine > S-methylmethionine cycle (2):
CBR_g24144, CBR_g57878

Amino acid metabolism > biosynthesis > aspartate family > aspartate-derived amino acids > methionine > salvage pathway (5):
CBR_g12222, CBR_g20180, CBR_g20444, CBR_g23696, CBR_g30597
